Heme O biosynthesis in Arachidicoccus rhizosphaerae

Class: Porphyrin-containing compound metabolism. Proteins placed by automatic annotation (unreviewed entries).

Sub-pathway: heme O from protoheme
Step 1 of 1: heme o synthase (EC 2.5.1.141). Genes: ctaB (SAMN05192529_101444, A0A1H3VTJ0)
  heme b + (2E,6E)-farnesyl diphosphate + H2O = Fe(II)-heme o + diphosphate [RHEA:28070]
